Pyridoxine 5'-phosphate biosynthesis in Saccharothrix carnea

Class: Cofactor biosynthesis. Proteins placed by automatic annotation (unreviewed entries).

Sub-pathway: pyridoxine 5'-phosphate from D-erythrose 4-phosphate
Step 3 of 5: phosphoserine transaminase (EC 2.6.1.52). Genes: serC (B0I31_10789, A0A2P8I6E9)
  O-phospho-L-serine + 2-oxoglutarate = 3-phosphooxypyruvate + L-glutamate [RHEA:14329]
  4-(phosphooxy)-L-threonine + 2-oxoglutarate = (R)-3-hydroxy-2-oxo-4-phosphooxybutanoate + L-glutamate [RHEA:16573]
